Pathway: Vancomycin resistance - Plantibacter flavus
KEGG pathway pflu01502
Organism: Plantibacter flavus (Prokaryotes > Bacteria > Actinomycetota > Plantibacter)
Derived from the reference map by orthology, which does not show that the pathway is active here.
Only part of this genome's gene assignments is listed here.
Class: Human Diseases > Drug resistance: antimicrobial

Genes
  BWO91_10925: phospho-N-acetylmuramoyl-pentapeptide-transferase [K01000; EC 2.7.8.13]
  BWO91_16695: hypothetical protein [K07260; EC 3.4.17.14]
